Pathway: C5-Branched dibasic acid metabolism - Pseudomonas phytophila
KEGG pathway ppao00660
Organism: Pseudomonas phytophila (Prokaryotes > Bacteria > other Gammaproteobacteria > Pseudomonas)
Genes are placed on KEGG's reference pathway by orthology. The organism may not use every step.
Class: Metabolism > Carbohydrate metabolism

Isoleucine biosynthesis, pyruvate => 2-oxobutanoate (module M00535, partly present):
(1) Pyruvate => (R)-2-Methylmalate. Reaction R07399. No gene is listed for this step.
(2) (R)-2-Methylmalate <=> 2-Methylmaleate. (R)-2-Methylmalate <=> 2-Methylmaleate + H2O (R03896, EC 4.2.1.35). Catalysed by 3-isopropylmalate/(R)-2-methylmalate dehydratase large subunit: leuC (K3169_18875); 3-isopropylmalate/(R)-2-methylmalate dehydratase small subunit: leuD (K3169_18870).
(3) 2-Methylmaleate <=> D-erythro-3-Methylmalate. 2-Methylmaleate + H2O <=> D-erythro-3-Methylmalate (R03898, EC 4.2.1.35). Catalysed by 3-isopropylmalate/(R)-2-methylmalate dehydratase large subunit: leuC; 3-isopropylmalate/(R)-2-methylmalate dehydratase small subunit: leuD.
(4) D-erythro-3-Methylmalate <=> 2-Oxobutanoate. 2-Oxobutanoate + CO2 + NADH + H+ <=> D-erythro-3-Methylmalate + NAD+ (R00994, EC 1.1.1.85). Catalysed by 3-isopropylmalate dehydrogenase: leuB (K3169_18860).

Further reactions:
  Pyruvate => (S)-2-Acetolactate. (S)-2-Acetolactate + CO2 <=> 2 Pyruvate (R00226, EC 2.2.1.6). Catalysed by acetolactate synthase I/II/III large subunit: K3169_25060; acetolactate synthase I/III small subunit: ilvN (K3169_25055).
  trans-Aconitate <=> cis-Aconitate (R02244, EC 5.3.3.7). Catalysed by aconitate Delta-isomerase: K3169_06385, K3169_25970.
  Itaconate <=> Itaconyl-CoA. ATP + Itaconate + CoA <=> ADP + Orthophosphate + Itaconyl-CoA (R02404, EC 6.2.1.5). Catalysed by succinyl-CoA synthetase alpha subunit: sucD (K3169_18715); succinyl-CoA synthetase beta subunit: sucC (K3169_18720).
